DTTP biosynthesis in Prauserella marina

Class: Pyrimidine metabolism. Proteins placed by automatic annotation (unreviewed entries).

Member: thymidylate synthase (FAD) (EC 2.1.1.148). Genes: thyX (SAMN05421630_101466, A0A222VN59)
  dUMP + (6R)-5,10-methylene-5,6,7,8-tetrahydrofolate + NADPH + H(+) = dTMP + (6S)-5,6,7,8-tetrahydrofolate + NADP(+) [RHEA:29043]
